Split-Foot Malformation with Mesoaxial Polydactyly
Mus musculus, Rat Genome Database disease ontology annotations

Identifier: DOID:9008338
Synonyms: SFMMP; SPLIT-FOOT MALFORMATION-MESOAXIAL POLYDACTYLY SYNDROME
Parent terms: is a split hand-foot malformation; is a polydactyly; is a Congenital Limb Deformities
Evidence codes: ISO sequence orthology

Genes annotated directly (1):
- Map3k20 (mitogen-activated protein kinase kinase kinase 20): ISO from OMIM; ISO from ClinVar PMID:25741868
